Cell wall organisation > callose > regulatory beta-1,3 glucanase (pdBG)
Phyllostachys edulis, MapMan bin assignment (PLAZA 5.0)

Identifier: 21.7.2
Parent bin: Cell wall organisation > callose

Genes assigned to this bin (5):
PH02Gene12761, PH02Gene17891, PH02Gene35422, PH02Gene11752, PH02Gene36503
